Cellular respiration > glycolysis > methylglyoxal degradation > lactoyl-glutathione lyase (GLX1)
Oryza brachyantha, MapMan bin assignment (PLAZA 5.0)

Identifier: 2.1.2.1
Parent bin: Cellular respiration > glycolysis > methylglyoxal degradation

Genes assigned to this bin (4):
LOC102713929, OB02G20920, LOC102702096, OB05G17110
